Organism: Thomasclavelia spiroformis DSM 1552. Proteins placed by automatic annotation (unreviewed entries).

Sub-pathway: formate from pyruvate
Step 1 of 1: formate C-acetyltransferase (EC 2.3.1.54). Genes: pflB (CLOSPI_00577, B1C050)
  formate + acetyl-CoA = pyruvate + CoA [RHEA:11844]

Pathway: pyruvate fermentation (fermentation) in Thomasclavelia spiroformis DSM 1552.
